Carbohydrate metabolism > starch metabolism
Arabidopsis thaliana, MapMan bin assignment (MapMan store resource 532)

Identifier: 3.2
Parent bin: Carbohydrate metabolism
Child terms with annotated genes: Carbohydrate metabolism > starch metabolism > granule initiation (4); Carbohydrate metabolism > starch metabolism > biosynthesis (19); Carbohydrate metabolism > starch metabolism > degradation (26)

Carbohydrate metabolism > starch metabolism > granule initiation (4):
MFP1, AT5G03420, AT4G32190, AT1G27070

Carbohydrate metabolism > starch metabolism > biosynthesis (19):
- EMB2729 (Alpha amylase family protein)
- APL1 (ADP glucose pyrophosphorylase large subunit 1)
- APL3 (Glucose-1-phosphate adenylyltransferase family protein)
- ADG1 (ADP glucose pyrophosphorylase 1)
- GBSS1 (UDP-Glycosyltransferase superfamily protein)
- AT5G39790 (PROTEIN TARGETING TO STARCH (PTST))
- SS3
- PGI1 (phosphoglucose isomerase 1)
- SS4 (starch synthase 4)
- SS2
- DBE1 (debranching enzyme 1)
- APL2 (ADPGLC-PPase large subunit)
- PGM
- ISA1 (isoamylase 1)
- SBE2.1 (starch branching enzyme 2.1)
- SS1 (Glycogen/starch synthases, ADP-glucose type)
- SBE2.2 (starch branching enzyme 2.2)
- AT5G65685 (UDP-Glycosyltransferase superfamily protein)
- APL4 (Glucose-1-phosphate adenylyltransferase family protein)

Carbohydrate metabolism > starch metabolism > degradation (26):
BAM5, SEX4, AT1G42430, PHS1, LSF1, RCP1, BAM6, AMY3, BAM1, AT5G17523, BAM2, BMY3, PHS2, LSF2, ISA3, AMY2, CT-BMY, AT3G55760, LDA, DPE2, PWD, PGLCT, DPE1, BAM4, SEX1,
AMY1
